D-erythroascorbate biosynthesis in Aspergillus eucalypticola CBS 122712

Class: Cofactor biosynthesis. Proteins placed by automatic annotation (unreviewed entries).

Sub-pathway: dehydro-D-arabinono-1,4-lactone from D-arabinose
Step 2 of 2: D-arabinono-1,4-lactone oxidase (EC 1.1.3.37). Genes: BO83DRAFT_211260 (A0A317UNW9)
  D-arabinono-1,4-lactone + O2 = dehydro-D-arabinono-1,4-lactone + H2O2 + H(+) [RHEA:23756]
